MapMan bin: Cell cycle organisation > mitosis and meiosis > sister chromatid separation > cohesin loading > SCC2-SCC4 adherin complex > adherin (SCC2)
Species: Cardamine hirsuta
Database: MapMan bin assignment (PLAZA 5.0)
Identifier: 13.3.4.2.1.1
Parent bin: Cell cycle organisation > mitosis and meiosis > sister chromatid separation > cohesin loading > SCC2-SCC4 adherin complex

Genes assigned to this bin (1):
- CARHR197770
